Protoheme biosynthesis in Francisella frigiditurris

Class: Porphyrin-containing compound metabolism. Proteins placed by automatic annotation (unreviewed entries).

Sub-pathway: protoheme from protoporphyrin-IX
Step 1 of 1: protoporphyrin ferrochelatase (EC 4.98.1.1); coproporphyrin ferrochelatase (EC 4.99.1.9). Genes: hemH (KX01_1573, A0A1J0KT00)
  heme b + 2 H(+) = protoporphyrin IX + Fe(2+) [RHEA:22584]
  Fe-coproporphyrin III + 2 H(+) = coproporphyrin III + Fe(2+) [RHEA:49572]
